23S rRNA modification in Candidatus Walczuchella monophlebidarum

Genome GCF_000709555.1 (Bacteroidota); 2 of 12 orthologous groups present.

- RlhA, 23S rRNA C2501 and tRNA U34 5'-hydroxylation protein RlhA/YrrN/YrrO (COG0826): FNIIJ_RS01530 (WP_038436290.1, 422 aa)
- RluA, 23S rRNA- or tRNA-specific pseudouridine synthase RluA (COG0564; EC 5.4.99.28;EC 5.4.99.29): FNIIJ_RS01515 (WP_158499134.1, 345 aa)
  uridine(32) in tRNA = pseudouridine(32) in tRNA; uridine(746) in 23S rRNA = pseudouridine(746) in 23S rRNA
Not found in this genome: RlmE (COG0293), RlmF (COG3129), RlmH (COG1576), RlmJ (COG2961), RlmK (COG1092), RlmL (COG0116), RlmM (COG2933), RlmN (COG0820), MrnC (COG1939), YhaM (COG3481)
